Dimethylallyl diphosphate biosynthesis in Sphingomonas zeae

Class: Isoprenoid biosynthesis. Proteins placed by automatic annotation (unreviewed entries).

Sub-pathway: dimethylallyl diphosphate from (2E)-4-hydroxy-3-methylbutenyl diphosphate
Step 1 of 1: 4-hydroxy-3-methylbut-2-enyl diphosphate reductase (EC 1.17.7.4). Genes: ispH (HP438_15490, A0A7Y6B7Y8)
  dimethylallyl diphosphate + 2 oxidized [2Fe-2S]-[ferredoxin] + H2O = (2E)-4-hydroxy-3-methylbut-2-enyl diphosphate + 2 reduced [2Fe-2S]-[ferredoxin] + 2 H(+) [RHEA:24825]
  isopentenyl diphosphate + 2 oxidized [2Fe-2S]-[ferredoxin] + H2O = (2E)-4-hydroxy-3-methylbut-2-enyl diphosphate + 2 reduced [2Fe-2S]-[ferredoxin] + 2 H(+) [RHEA:24488]
